Organism: Vanilla planifolia
Source: MapMan bin assignment (PLAZA 5.0)

Genes assigned to this bin (1):
- HPP92_019516

MapMan bin: Coenzyme metabolism > iron-sulfur cluster assembly machinery > mitochondrial ISC system > assembly phase > cysteine desulfurase (NFS1)
Identifier: 7.11.2.1.1
Parent bin: Coenzyme metabolism > iron-sulfur cluster assembly machinery > mitochondrial ISC system > assembly phase
